Organism: Nakamurella alba. Proteins placed by automatic annotation (unreviewed entries).

Sub-pathway: D-alanine from L-alanine
Step 1 of 1: alanine racemase (EC 5.1.1.1). Genes: alr (GIS00_15885, A0A7K1FMS5)
  L-alanine = D-alanine [RHEA:20249]

Pathway: D-alanine biosynthesis (amino-acid biosynthesis) in Nakamurella alba.
